Lipopolysaccharide biosynthesis - Rickettsia prowazekii Dachau
KEGG pathway rpz00540
Organism: Rickettsia prowazekii Dachau (Prokaryotes > Bacteria > Alphaproteobacteria > Rickettsia)
Projected from a reference pathway through KEGG orthologs, so not all of it need apply to this organism.
Class: Metabolism > Glycan biosynthesis and metabolism

Lipopolysaccharide (LPS) is the major component of the outer membrane of Gram-negative bacteria consisting of three domains: a hydrophobic anchor called lipid A, a non-repeating core oligosaccharide (OS) and a repetitive glycan polymer called O-antigen or O-polysaccharide (O-PS). The enzymes for the biosynthesis of lipid A are well conserved among Gram-negative bacterial species. The core OS connecting lipid A with O-antigen is divided into inner and outer parts. Five core types, K-12 and R1-R4, are identified in Escherichia coli, with the common inner part composed of Kdo (ketodeoxyoctulosonic acid) and Hep (heptose) residues and the outer part made of various sugar residues. O-antigen is the most variable part used for serotyping of pathogenic Escherichia coli, where about 170 types are known. All three domains are involved in toxicity, pathogenicity, antimicrobial resistance and other activities.

KDO2-lipid A biosynthesis, Raetz pathway, LpxL-LpxM type (module M00060, partly present)
Step 1: UDP-N-acetyl-alpha-D-glucosamine => UDP-3-O-(3-hydroxytetradecanoyl)-N-acetylglucosamine. (3R)-3-Hydroxytetradecanoyl-[acyl-carrier protein] + UDP-N-acetyl-alpha-D-glucosamine <=> Acyl-carrier protein + UDP-3-O-(3-hydroxytetradecanoyl)-N-acetylglucosamine (R04567, EC 2.3.1.129). Catalysed by UDP-N-acetylglucosamine acyltransferase: MA3_00030.
Step 2: UDP-3-O-(3-hydroxytetradecanoyl)-N-acetylglucosamine => UDP-3-O-(3-hydroxytetradecanoyl)-D-glucosamine. UDP-3-O-(3-hydroxytetradecanoyl)-N-acetylglucosamine + H2O <=> UDP-3-O-(3-hydroxytetradecanoyl)-D-glucosamine + Acetate (R04587, EC 3.5.1.108). Catalysed by UDP-3-O-[3-hydroxymyristoyl] N-acetylglucosamine deacetylase: lpxC (MA3_01250).
Step 3: UDP-3-O-(3-hydroxytetradecanoyl)-D-glucosamine => UDP-2,3-bis(3-hydroxytetradecanoyl)glucosamine. UDP-3-O-(3-hydroxytetradecanoyl)-D-glucosamine + (3R)-3-Hydroxytetradecanoyl-[acyl-carrier protein] <=> UDP-2,3-bis(3-hydroxytetradecanoyl)glucosamine + Acyl-carrier protein (R04550, EC 2.3.1.191). Catalysed by UDP-3-O-[3-hydroxymyristoyl] glucosamine N-acyltransferase: lpxD (MA3_00040).
Step 4: UDP-2,3-bis(3-hydroxytetradecanoyl)glucosamine => Lipid X. UDP-2,3-bis(3-hydroxytetradecanoyl)glucosamine + H2O <=> UMP + Lipid X (R04549, EC 3.6.1.54). Catalysed by UDP-2,3-diacylglucosamine hydrolase: MA3_03570.
Step 5: UDP-2,3-bis(3-hydroxytetradecanoyl)glucosamine + Lipid X => Lipid A disaccharide. UDP-2,3-bis(3-hydroxytetradecanoyl)glucosamine + Lipid X <=> UDP + Lipid A disaccharide (R04606, EC 2.4.1.182). Catalysed by lipid-A-disaccharide synthase: lpxB (MA3_01580).
Step 6: Lipid A disaccharide => 2,3,2'3'-Tetrakis(3-hydroxytetradecanoyl)-D-glucosaminyl-1,6-beta-D-glucosamine 1,4'-bisphosphate. ATP + Lipid A disaccharide <=> ADP + 2,3,2'3'-Tetrakis(3-hydroxytetradecanoyl)-D-glucosaminyl-1,6-beta-D-glucosamine 1,4'-bisphosphate (R04657, EC 2.7.1.130). Catalysed by tetraacyldisaccharide 4'-kinase: lpxK (MA3_03530).
Step 7: 2,3,2'3'-Tetrakis(3-hydroxytetradecanoyl)-D-glucosaminyl-1,6-beta-D-glucosamine 1,4'-bisphosphate => 3-Deoxy-D-manno-octulosonyl-lipid IV(A). 2,3,2'3'-Tetrakis(3-hydroxytetradecanoyl)-D-glucosaminyl-1,6-beta-D-glucosamine 1,4'-bisphosphate + CMP-3-deoxy-D-manno-octulosonate <=> 3-Deoxy-D-manno-octulosonyl-lipid IV(A) + CMP (R04658, EC 2.4.99.12). Catalysed by 3-deoxy-D-manno-octulosonic-acid transferase: MA3_00430.
Step 8: 3-Deoxy-D-manno-octulosonyl-lipid IV(A) => KDO2-lipid IVA. 3-Deoxy-D-manno-octulosonyl-lipid IV(A) + CMP-3-deoxy-D-manno-octulosonate <=> KDO2-lipid IVA + CMP (R05074, EC 2.4.99.13). Catalysed by 3-deoxy-D-manno-octulosonic-acid transferase: MA3_00430.
Step 9: KDO2-lipid IVA => Lauroyl-KDO2-lipid IV(A). Dodecanoyl-[acyl-carrier protein] + KDO2-lipid IVA <=> Lauroyl-KDO2-lipid IV(A) + Acyl-carrier protein (R05146, EC 2.3.1.241). Catalysed by Kdo2-lipid IVA lauroyltransferase/acyltransferase: MA3_03525.
Step 10: Lauroyl-KDO2-lipid IV(A) => KDO2-lipid A. Reaction R05075. No gene is listed for this step.

Further reactions
* Octadecanoyl-[acyl-carrier protein] + H. pylori KDO2-lipid IVA <=> Stearoyl-KDO2-lipid IVA + Acyl-carrier protein (R12193, EC 2.3.1.-). Catalysed by Kdo2-lipid IVA lauroyltransferase/acyltransferase: MA3_03525.
* 3-Deoxy-D-manno-octulosonyl-lipid IV(A) + CMP-3-deoxy-D-manno-octulosonate <=> Di[3-deoxy-D-manno-octulosonyl]-lipid IV(A) + CMP (R06285, EC 2.4.99.13). Catalysed by 3-deoxy-D-manno-octulosonic-acid transferase: MA3_00430.

Compounds on the reference map, across all species
UDP-N-acetyl-alpha-D-glucosamine; Acyl-carrier protein; 3-Deoxy-D-manno-octulosonate; Octadecanoyl-[acyl-carrier protein]; CMP-3-deoxy-D-manno-octulosonate; UDP-2,3-bis(3-hydroxytetradecanoyl)glucosamine; UDP-3-O-(3-hydroxytetradecanoyl)-N-acetylglucosamine; Lipid X; 2,3,2'3'-Tetrakis(3-hydroxytetradecanoyl)-D-glucosaminyl-1,6-beta-D-glucosamine 1,4'-bisphosphate; Lipid A disaccharide; Dodecanoyl-[acyl-carrier protein]; Tetradecanoyl-[acp]; UDP-3-O-(3-hydroxytetradecanoyl)-D-glucosamine; 3-Deoxy-D-manno-octulosonyl-lipid IV(A); KDO2-lipid IVA; KDO2-lipid A; Lauroyl-KDO2-lipid IV(A); ADP-L-glycero-beta-D-manno-heptose; Undecaprenyl phosphate alpha-L-Ara4N; 4-O-Phospho-alpha-Kdo-(2->6)-lipid IVA; Lipid IIA; alpha-Kdo-(2->4)-alpha-Kdo-(2->6)-[4-P-L-Ara4N]-lipid A; (9Z)-Hexadec-9-enoyl-KDO2-lipid IV(A); KDO2-lipid A 1-diphosphate; PEtN-KDO2-lipid A; KDO2-lipid A 1-(2-aminoethyl diphosphate); KDO2-lipid A 1,4'-bis(2-aminoethyl diphosphate); Lipid IVB; Deacyl-lipid IVB; Deacyl-lipid IVA; H. pylori KDO2-lipid A; Palmitoleoyl-myristoyl-KDO2-lipid A; 3'-O-Deacylated KDO2-lipid A; C16-KDO2-lipid A; 1-Dephospho-KDO2-lipid A; 1-PEtN-KDO2-lipid A; 1-PEtN-KDO-lipid A; 4'-Dephosphorylated 1-PEtN-KDO-lipid A; H. pylori KDO-lipid A; Stearoyl-KDO2-lipid IVA; Lipid IIB; (S)-2-Hydroxymyristate-modified lipid A; H. pylori KDO2-lipid IVA

Related pathways
* Amino sugar and nucleotide sugar metabolism; Biosynthesis of various nucleotide sugars
